# Cyanoamino acid metabolism - Shewanella denitrificans
KEGG pathway sdn00460
Organism: Shewanella denitrificans (Prokaryotes > Bacteria > other Gammaproteobacteria > Shewanella)
The steps and any description are KEGG's general ones. This genome's genes are matched to them by orthology.
Class: Metabolism > Metabolism of other amino acids

Reactions
- L-Asparagine => L-Aspartate. L-Asparagine + H2O <=> L-Aspartate + Ammonia (R00485, EC 3.5.1.1). Catalysed by L-asparaginase: Sden_1902.
- 3-Cyano-L-alanine => gamma-Glutamyl-beta-cyanoalanine. 3-Cyano-L-alanine + L-Glutamate <=> gamma-Glutamyl-beta-cyanoalanine + H2O (R03970, EC 2.3.2.2). Catalysed by gamma-glutamyltranspeptidase / glutathione hydrolase: Sden_1655.
- 3-Aminopropiononitrile => gamma-Glutamyl-beta-aminopropiononitrile. 3-Aminopropiononitrile + L-Glutamate <=> gamma-Glutamyl-beta-aminopropiononitrile + H2O (R03971, EC 2.3.2.2). Catalysed by gamma-glutamyltranspeptidase / glutathione hydrolase: Sden_1655.
- Dhurrin => (S)-4-Hydroxymandelonitrile. Dhurrin + H2O <=> (S)-4-Hydroxymandelonitrile + beta-D-Glucose (R10035, EC 3.2.1.21). Catalysed by beta-glucosidase: Sden_2605; beta-glucosidase: Sden_2607.
- Glycine <=> L-Serine. 5,10-Methylenetetrahydrofolate + Glycine + H2O <=> Tetrahydrofolate + L-Serine (R00945, EC 2.1.2.1). Catalysed by glycine hydroxymethyltransferase: Sden_0631, Sden_1142.
- Prunasin => Mandelonitrile. Prunasin + H2O <=> Mandelonitrile + D-Glucose (R02558, EC 3.2.1.21). Catalysed by beta-glucosidase: Sden_2605; beta-glucosidase: Sden_2607.
- Amygdalin => Prunasin. Prunasin + D-Glucose <=> Amygdalin + H2O (R02985, EC 3.2.1.21). Catalysed by beta-glucosidase: Sden_2605; beta-glucosidase: Sden_2607.
- Lotaustralin => (2R)-2-Hydroxy-2-methylbutanenitrile. Lotaustralin + H2O <=> (2R)-2-Hydroxy-2-methylbutanenitrile + beta-D-Glucose (R10039, EC 3.2.1.21). Catalysed by beta-glucosidase: Sden_2605; beta-glucosidase: Sden_2607.
- Linamarin => Acetone cyanohydrin. Linamarin + H2O <=> Acetone cyanohydrin + beta-D-Glucose (R10040, EC 3.2.1.21). Catalysed by beta-glucosidase: Sden_2605; beta-glucosidase: Sden_2607.
